L-arginine biosynthesis in Myroides odoratus

Class: Amino-acid biosynthesis. Proteins placed by automatic annotation (unreviewed entries).

Sub-pathway: N(2)-acetyl-L-ornithine from L-glutamate
Step 2 of 4: acetylglutamate kinase (EC 2.7.2.8). Genes: argB (NCTC11179_02748, A0A378U3K8)
  N-acetyl-L-glutamate + ATP = N-acetyl-L-glutamyl 5-phosphate + ADP [RHEA:14629]
Step 3 of 4: N-acetyl-gamma-glutamyl-phosphate reductase (EC 1.2.1.38). Genes: argC (NCTC11179_02751, A0A378U281)
  N-acetyl-L-glutamate 5-semialdehyde + phosphate + NADP(+) = N-acetyl-L-glutamyl 5-phosphate + NADPH + H(+) [RHEA:21588]

Sub-pathway: carbamoyl phosphate from bicarbonate
Step 1 of 1: carbamoyl-phosphate synthase (glutamine-hydrolyzing) (EC 6.3.5.5). Genes: carA (NCTC11179_02267, A0A378U2V4)
  hydrogencarbonate + L-glutamine + 2 ATP + H2O = carbamoyl phosphate + L-glutamate + 2 ADP + phosphate + 2 H(+) [RHEA:18633]
  L-glutamine + H2O = L-glutamate + NH4(+) [RHEA:15889]

Sub-pathway: L-arginine from L-ornithine and carbamoyl phosphate
Step 3 of 3: argininosuccinate lyase (EC 4.3.2.1). Genes: argH (NCTC11179_02746, A0A378U4J2)
  2-(N(omega)-L-arginino)succinate = fumarate + L-arginine [RHEA:24020]

Not placed at a step:
Member: N-succinylornithine carbamoyltransferase (EC 2.1.3.11). Genes: argF' (NCTC11179_02749, A0A378U1V4)
  N(2)-succinyl-L-ornithine + carbamoyl phosphate = N(2)-succinyl-L-citrulline + phosphate + H(+) [RHEA:25884]
Other members. Genes: argG (NCTC11179_02752, A0A378U1Y9)
